Clusters of the STRING functional association network
Organism: Aliivibrio wodanis
Each line gives the genes, then the name.

CED56864.1, CED56865.1, CED56958.1, CED56959.1, CED57624.1, CED70497.1, rsmC, CED70553.1, CED71588.1, CED71965.1, CED71966.1, trmU, hflD, gcvR, bcp, CED72394.1, CED72395.1 -> Mixed, incl. TAM protein secretion complex, and HNH nuclease
CED56864.1, CED56865.1, CED57624.1, CED70497.1, CED71588.1, CED71965.1, CED71966.1, trmU, hflD, CED72394.1, CED72395.1 -> Mixed, incl. TAM protein secretion complex, and HNH nuclease
CED57624.1, CED70497.1, CED71588.1, CED72394.1, CED72395.1 -> Mixed, incl. TAM protein secretion complex
sprT, CED72307.1, rsmE, CED72310.1, yqgF, prmA -> Mixed, incl. RNA capping, and Endonuclease I
CED56929.1, CED56930.1, CED57618.1, CED57619.1, CED57620.1, CED57621.1, CED57622.1, CED57623.1, CED70871.1, CED71145.1, CED71208.1, CED71209.1, CED71210.1, CED71211.1, CED71212.1, CED71594.1, CED71986.1, CED71998.1, fadL, CED72191.1, CED72192.1, hpcD -> Mixed, incl. Fatty acid transport, and HIT domain
CED57618.1, CED57619.1, CED57620.1, CED57621.1, CED57622.1, CED57623.1, CED71208.1, CED71209.1, CED71210.1, CED71211.1, CED71212.1, CED71594.1, CED71998.1, fadL, CED72191.1, CED72192.1 -> Mixed, incl. Fatty acid transport, and Penicillin-binding protein activator LpoB
CED57618.1, CED57619.1, CED57620.1, CED57621.1, CED57622.1, CED57623.1, CED71208.1, CED71209.1, CED71210.1, CED71211.1, CED71212.1 -> Mixed, incl. Penicillin-binding protein activator LpoB, and HIT domain
CED57618.1, CED57619.1, CED57620.1, CED57621.1, CED57622.1, CED57623.1 -> Mixed, incl. Penicillin-binding protein activator LpoB, and Curli production assembly/transport component CsgG
CED71208.1, CED71209.1, CED71210.1, CED71211.1, CED71212.1 -> Mixed, incl. HIT domain, and Penicillin-binding protein activator LpoB
CED71594.1, CED71998.1, fadL, CED72191.1, CED72192.1 -> Fatty acid transport, and KAP family P-loop domain
CED56929.1, CED56930.1, CED70871.1, CED71145.1, CED71986.1, hpcD -> Mixed, incl. HIT domain, and Intramolecular oxidoreductase activity, transposing C=C bonds
gppA, spoT, ndk, pyrG, CED72219.1, relA -> Guanosine tetraphosphate metabolic process, and UTP metabolic process
CED56685.1, CED56877.1, CED56899.1, CED57053.1, CED57202.1, CED57203.1, CED57204.1, CED57213.1, CED57525.1, CED57725.1, yidA, CED57857.1, CED70679.1, CED70680.1, CED70681.1, truC, CED70724.1, mltF, CED70727.1, CED70728.1, CED70729.1, CED70772.1, CED70773.1, CED70877.1, CED70934.1, ispZ, CED71202.1, CED71203.1, CED71204.1, CED71256.1, CED71298.1, CED71359.1, CED71584.1, CED71682.1, CED71848.1, CED71849.1, CED71850.1, trmB -> Mostly uncharacterized, incl. tRNA methyltransferase activity, and Putative zinc- or iron-chelating domain
CED56685.1, CED56877.1, CED56899.1, CED57202.1, CED57203.1, CED57204.1, CED57213.1, CED57525.1, CED57857.1, CED70679.1, CED70680.1, CED70681.1, truC, CED70724.1, mltF, CED70727.1, CED70728.1, CED70729.1, CED70772.1, CED70773.1, CED70934.1, CED71256.1, CED71298.1, CED71359.1, CED71584.1, CED71682.1, CED71848.1, CED71849.1, CED71850.1 -> Mostly uncharacterized, incl. Putative zinc- or iron-chelating domain, and RIO1 family
CED56685.1, CED56877.1, CED56899.1, CED57525.1, CED57857.1, CED70724.1, mltF, CED70727.1, CED70728.1, CED70729.1, CED70934.1, CED71298.1, CED71359.1, CED71584.1, CED71682.1 -> Mixed, incl. Putative zinc- or iron-chelating domain, and RIO1 family
CED56685.1, CED56899.1, CED57525.1, CED70934.1, CED71359.1, CED71584.1, CED71682.1 -> Mixed, incl. Cysteine-rich CPXCG, and Peptidase M50
CED70724.1, mltF, CED70727.1, CED70728.1, CED70729.1 -> Mixed, incl. Carbon-oxygen lyase activity, acting on polysaccharides, and RNA methyltransferase TrmJ/LasT
CED57202.1, CED57203.1, CED57204.1, CED57213.1, CED70679.1, CED70680.1, CED70681.1, truC, CED70772.1, CED70773.1, CED71256.1, CED71848.1, CED71849.1, CED71850.1 -> Mostly uncharacterized, incl. Protein of unknown function DUF2750, and Phosphate-starvation-inducible E family
CED57213.1, CED70679.1, CED70680.1, CED70681.1, truC, CED71848.1, CED71849.1, CED71850.1 -> Mixed, incl. Phosphate-starvation-inducible E family, and NTF2-like domain superfamily
CED57202.1, CED57203.1, CED57204.1, CED70772.1, CED70773.1, CED71256.1 -> Mixed, incl. Protein of unknown function DUF2750, and Monooxygenase
CED57053.1, CED57725.1, yidA, CED70877.1, ispZ -> Mixed, incl. Cof family, and tRNA (adenine) methyltransferase activity
CED57465.1, rimJ, CED57467.1, CED57468.1, phrA, CED57470.1, CED57472.1, CED57473.1, CED57474.1, CED57475.1, CED57476.1, CED57477.1, CED57478.1, CED57479.1, CED57480.1, CED57481.1 -> Mostly uncharacterized, incl. Response to light stimulus, and SnoaL-like domain
CED57472.1, CED57473.1, CED57474.1, CED57475.1, CED57476.1, CED57477.1, CED57478.1, CED57479.1, CED57480.1, CED57481.1 -> Mixed, incl. SnoaL-like domain, and Intramolecular lyase activity
CED57475.1, CED57476.1, CED57477.1, CED57478.1, CED57479.1 -> Mixed, incl. SnoaL-like domain, and NAD(P)-binding Rossmann-like domain
CED57465.1, rimJ, CED57467.1, CED57468.1, phrA, CED57470.1 -> Mixed, incl. Response to light stimulus, and Peptide N-acetyltransferase activity
CED56805.1, CED56806.1, CED56875.1, CED56876.1, rlmF -> Mixed, incl. WLM domain, and SAP domain superfamily
engD, pth, prfA, hemK, CED70834.1, CED70835.1 -> Mixed, incl. RF-1 domain, and N-6 DNA Methylase
CED56682.1, CED56832.1, CED56835.1, CED56838.1, CED56839.1, CED56847.1, CED56848.1, CED56873.1, CED56889.1, CED56963.1, CED56983.1, CED57008.1, CED57038.1, CED57054.1, CED57055.1, CED57061.1, CED57095.1, CED57137.1, CED57212.1, CED57261.1, CED57517.1, cheV, CED57788.1, CED57815.1, CED57820.1, CED70205.1, CED70424.1, CED70529.1, CED70716.1, CED70761.1, CED70841.1, CED70921.1, CED70922.1, CED71170.1, CED71172.1, CED71207.1, CED71284.1, CED71582.1, CED71664.1, CED71675.1, CED71765.1, CED71783.1, CED71795.1, CED71995.1, cheW, CED72012.1, cheB, cheA, cheZ, cheY, cheR, cheV-2 -> Bacterial chemotaxis
CED56682.1, CED56832.1, CED56835.1, CED56838.1, CED56839.1, CED56847.1, CED56848.1, CED56873.1, CED56889.1, CED56963.1, CED56983.1, CED57008.1, CED57038.1, CED57054.1, CED57055.1, CED57061.1, CED57095.1, CED57137.1, CED57212.1, CED57261.1, CED57517.1, cheV, CED57788.1, CED57820.1, CED70205.1, CED70424.1, CED70529.1, CED70716.1, CED70921.1, CED70922.1, CED71170.1, CED71207.1, CED71284.1, CED71582.1, CED71664.1, CED71675.1, CED71765.1, CED71783.1, CED71995.1, cheW, CED72012.1, cheB, cheA, cheZ, cheY, cheR, cheV-2 -> Bacterial chemotaxis
CED56682.1, CED56832.1, CED56835.1, CED56838.1, CED56839.1, CED56847.1, CED56848.1, CED56889.1, CED56963.1, CED56983.1, CED57008.1, CED57038.1, CED57054.1, CED57055.1, CED57061.1, CED57095.1, CED57137.1, CED57261.1, CED57517.1, cheV, CED57788.1, CED57820.1, CED70205.1, CED70424.1, CED70529.1, CED70921.1, CED70922.1, CED71170.1, CED71207.1, CED71284.1, CED71664.1, CED71675.1, CED71765.1, CED71995.1, cheW, CED72012.1, cheB, cheA, cheZ, cheY, cheR, cheV-2 -> Bacterial chemotaxis
CED56832.1, CED56835.1, CED56838.1, CED56839.1, CED56847.1, CED56848.1, CED56963.1, CED56983.1, CED57008.1, CED57038.1, CED57055.1, CED57061.1, CED57095.1, CED57137.1, CED57261.1, CED57517.1, cheV, CED57788.1, CED57820.1, CED70205.1, CED70424.1, CED70529.1, CED70921.1, CED70922.1, CED71170.1, CED71207.1, CED71284.1, CED71675.1, CED71995.1, cheW, CED72012.1, cheB, cheA, cheZ, cheY, cheR, cheV-2 -> Bacterial chemotaxis
CED56832.1, CED56835.1, CED56838.1, CED56839.1, CED56847.1, CED56848.1, CED56963.1, CED56983.1, CED57008.1, CED57061.1, CED57095.1, CED57137.1, CED57261.1, CED57517.1, cheV, CED57788.1, CED57820.1, CED70205.1, CED70424.1, CED70529.1, CED70921.1, CED70922.1, CED71170.1, CED71284.1, cheW, CED72012.1, cheB, cheA, cheZ, cheY, cheR, cheV-2 -> Bacterial chemotaxis
CED56832.1, CED56835.1, CED56963.1, CED56983.1, CED57008.1, CED57061.1, CED57095.1, CED57137.1, CED57261.1, CED57517.1, cheV, CED57788.1, CED57820.1, CED70205.1, CED70529.1, CED70921.1, CED70922.1, CED71170.1, CED71284.1, cheW, CED72012.1, cheB, cheA, cheZ, cheY, cheR, cheV-2 -> Bacterial chemotaxis
CED56832.1, CED56963.1, CED56983.1, CED57008.1, CED57095.1, CED57261.1, CED57517.1, cheV, CED57788.1, CED57820.1, CED70529.1, CED70922.1, CED71170.1, CED71284.1, cheW, CED72012.1, cheB, cheA, cheZ, cheY, cheR, cheV-2 -> Mixed, incl. CheW-like domain, and Protein methylesterase activity
CED56832.1, CED56963.1, CED57008.1, CED57095.1, CED57261.1, CED57517.1, cheV, CED71170.1, CED71284.1, cheW, CED72012.1, cheB, cheA, cheZ, cheY, cheR, cheV-2 -> Mixed, incl. CheW-like domain, and Protein methylesterase activity
CED56832.1, CED57008.1, CED57095.1, cheV, cheW, CED72012.1, cheB, cheA, cheZ, cheY, cheR, cheV-2 -> CheW-like domain, and PAS fold-3
cheW, CED72012.1, cheB, cheZ, cheY -> CheW-like domain, and Chemotaxis
motA, motB, CED72010.1, CED72013.1, fliA, flhG, flhF, flhA, flhB, fliR, fliQ, fliP, fliO, fliN, fliM, fliL, fliK, fliI, fliH, fliG, fliF, fliE, flaM, flaL, flaK, flaJ, flaI, fliDP, flaG, flaE, flaD, flaC, flaB, flaA, flgL, flgM, flgJ, flgI, flgH, flgG, flgF, flgE, flgD, flgC, flgB, flgA, flgM-2, flaF, vpsR, CED72581.1 -> Cilium
motA, motB, CED72010.1, CED72013.1, fliA, flhG, flhF, flhA, flhB, fliR, fliQ, fliP, fliO, fliN, fliM, fliL, fliK, fliI, fliH, fliG, fliF, fliE, flaJ, fliDP, flaG, flaE, flaD, flaC, flaB, flaA, flgL, flgM, flgJ, flgI, flgH, flgG, flgF, flgE, flgD, flgC, flgB, flgA, flgM-2, flaF, CED72581.1 -> Cilium
miaA, hfq, hflX, hflK, hflC, hflB -> Mixed, incl. Band 7 domain, and GTPase HflX
